Organism: Vigna angularis
Source: PlantRegMap
Method: promoter motif matches that lie in conserved elements or pass the FunTFBS conservation filter

Targets with a functional binding site (FunTFBS) (72):
Vang0002ss02030, Vang0005s01390, Vang0010ss01040, Vang0010ss01280, Vang0022ss02910, Vang0022ss03940, Vang0032ss00820, Vang0033ss01720, Vang0045ss00800, Vang0069ss00790, Vang0069ss00840, Vang0069ss01760, Vang0069ss02220, Vang0112s00200, Vang0145s00220, Vang0176s00340, Vang0184s00270, Vang01g10920, Vang01g11580, Vang01g14810, Vang01g15630, Vang0216s00200, Vang0229s00360, Vang0276s00020, Vang02g07000,
Vang02g07840, Vang02g09840, Vang02g11570, Vang02g11860, Vang0304s00120, Vang0370s00250, Vang0372s00060, Vang03g06140, Vang03g06360, Vang03g07220, Vang03g07320, Vang03g09390, Vang03g12740, Vang03g16370, Vang0402s00130, Vang0411s00100, Vang0497s00090, Vang04g09700, Vang04g10890, Vang0505s00110, Vang05g00360, Vang05g01270, Vang05g02560, Vang05g05130, Vang05g09390,
Vang0623s00010, Vang06g01220, Vang06g05740, Vang06g06350, Vang06g08490, Vang06g12710, Vang06g12870, Vang06g14760, Vang06g15700, Vang06g18070, Vang07g06600, Vang08g01690, Vang09g01090, Vang09g02740, Vang10g01060, Vang10g03750, Vang10g04930, Vang11g04200, Vang11g13890, Vang11g15490, Vang11g17080, Vang1262s00010

Targets with a motif in a conserved element (568):
Vang01g04240, Vang0051s00400, Vang0022ss04120, Vang0010ss00430, Vang06g00830, Vang0032ss02550, Vang11g02990, Vang05g06780, Vang05g02490, Vang06g05570, Vang04g16470, Vang05g07330, Vang10g01270, Vang02g03050, Vang11g07330, Vang08g04610, Vang05g02780, Vang0065s00240, Vang0654s00040, Vang0183s00100, Vang0022ss01780, Vang11g01360, Vang01g04340, Vang0057ss02130, Vang02g00140,
Vang03g04840, Vang11g06000, Vang06g09850, Vang06g05620, Vang01g11910, Vang06g14640, Vang08g05590, Vang06g17730, Vang02g11880, Vang09g02470, Vang11g18770, Vang09g05350, Vang09g07480, Vang11g07200, Vang06g25690, Vang02g01060, Vang11g16780, Vang04g14000, Vang06g03940, Vang04g01060, Vang0011ss00310, Vang06g16670, Vang0002ss01550, Vang0002ss01120, Vang0071ss00590,
Vang04g03430, Vang04g10020, Vang0022ss03030, Vang01g18220, Vang0022ss00090, Vang04g03580, Vang08g02840, Vang0032ss02500, Vang06g07520, Vang0589s00030, Vang03g03950, Vang0022ss04250, Vang04g16660, Vang02g12510, Vang01g13240, Vang06g19610, Vang10g01910, Vang0336s00030, Vang0387s00360, Vang11g14420, Vang0538s00050, Vang03g07030, Vang07g07110, Vang10g04910, Vang10g06270,
Vang0454s00090, Vang0087s00300, Vang0032ss01860, Vang0005s00540, Vang04g06940, Vang0364s00090, Vang0010ss00750, Vang0684s00040, Vang01g07450, Vang0013ss00710, Vang0190s00070, Vang02g04770, Vang02g10850, Vang01g16940, Vang11g10290, Vang0032ss02200, Vang11g01940, Vang05g01000, Vang0397s00070, Vang0109s00010, Vang09g03470, Vang06g26000, Vang06g10190, Vang05g05050, Vang06g25570,
Vang06g13640, Vang04g07240, Vang02g14330, Vang01g13500, Vang0032ss02020, Vang0005s01350, Vang04g15270, Vang01g19200, Vang03g02090, Vang04g01850, Vang0041ss00180, Vang0084s00070, Vang0164s00290, Vang04g02340, Vang02g00010, Vang0069ss01740, Vang05g03660, Vang06g07290, Vang02g09740, Vang0032ss00670, Vang0038s00570, Vang05g05940, Vang10g03370, Vang09g07080, Vang01g13530,
Vang11g10910, Vang06g08790, Vang0907s00030, Vang0017s01090, Vang0039ss01770, Vang03g05070, Vang0032ss01810, Vang02g14770, Vang11g14110, Vang0807s00010, Vang02g02970, Vang05g10640, Vang06g22260, Vang04g00270, Vang06g24800, Vang0256s00130, Vang07g04120, Vang0053ss00240, Vang03g03020, Vang01g06000, Vang0039ss00730, Vang0669s00050, Vang05g08490, Vang05g04810, Vang0022ss03680,
Vang11g18260, Vang0041ss00680, Vang0065ss00310, Vang10g00060, Vang0263s00050, Vang09g04950, Vang09g02490, Vang09g00520, Vang11g04670, Vang0300s00020, Vang07g06310, Vang0057ss01830, Vang03g12950, Vang06g16470, Vang0030ss00300, Vang03g03800, Vang0041s00290, Vang10g02160, Vang10g01990, Vang02g15390, Vang08g04760, Vang07g08460, Vang08g06790, Vang05g03220, Vang03g08300,
Vang0076s00030, Vang09g08730, Vang02g10870, Vang0032ss01760, Vang0029ss00270, Vang06g01160, Vang06g25110, Vang0004ss00290, Vang0636s00020, Vang0004ss00580, Vang03g18100, Vang05g00420, Vang0319s00050, Vang04g15290, Vang11g13060, Vang09g05720, Vang04g17950, Vang06g04710, Vang05g05430, Vang01g06930, Vang0002ss01530, Vang0090s00430, Vang06g09870, Vang03g03000, Vang0238s00210,
Vang03g07410, Vang04g09900, Vang1097s00010, Vang06g22180, Vang11g05710, Vang0069ss01940, Vang0217s00140, Vang0364s00050, Vang01g08280, Vang02g01350, Vang0039ss01490, Vang04g01840, Vang05g06750, Vang01g16440, Vang01g17000, Vang04g00860, Vang0017s00100, Vang0126s00060, Vang04g01730, Vang02g01220, Vang0084s00360, Vang06g21240, Vang06g18140, Vang0030ss00230, Vang07g01540,
Vang0453s00140, Vang03g10720, Vang11g02060, Vang06g18340, Vang0145s00580, Vang0172s00350, Vang11g12670, Vang06g02390, Vang0010ss01780, Vang10g03870, Vang0005s00920, Vang0112s00090, Vang04g17960, Vang0026ss00280, Vang06g05080, Vang07g07720, Vang0273s00200, Vang10g03720, Vang04g16670, Vang03g09400, Vang01g09850, Vang11g12760, Vang03g14450, Vang07g01840, Vang0387s00070,
Vang05g07860, Vang06g03100, Vang04g06240, Vang0159s00160, Vang04g02860, Vang02g10040, Vang02g08120, Vang09g03070, Vang03g08610, Vang02g15620, Vang06g07500, Vang06g21630, Vang0905s00020, Vang05g03440, Vang03g00330, Vang0002ss00250, Vang0039ss01000, Vang0172s00080, Vang0045ss00900, Vang0058ss00490, Vang0063ss00560, Vang0045ss01020, Vang0010ss01220, Vang0057ss01060, Vang01g16300,
Vang11g18080, Vang05g04260, Vang0900s00020, Vang0623s00180, Vang0032ss01190, Vang11g11350, Vang1097s00020, Vang09g05660, Vang0010ss01970, Vang0776s00010, Vang0064ss00020, Vang0022ss01590, Vang0900s00010, Vang07g03260, Vang01g12820, Vang0109s00080, Vang04g05970, Vang06g25340, Vang03g12930, Vang06g19910, Vang01g18730, Vang0174s00310, Vang0057ss01520, Vang0051s00580, Vang01g07340,
Vang01g00510, Vang11g09450, Vang01g03330, Vang05g03200, Vang0309s00230, Vang0922s00020, Vang11g06200, Vang0051s00300, Vang0071ss01090, Vang06g06590, Vang02g10400, Vang03g02380, Vang04g16760, Vang0198s00300, Vang06g24010, Vang0562s00070, Vang05g09340, Vang08g02520, Vang11g03600, Vang11g14850, Vang03g03460, Vang02g00100, Vang02g13400, Vang02g08700, Vang06g25440,
Vang11g11810, Vang11g09900, Vang0380s00190, Vang0002ss01470, Vang0471s00050, Vang0291s00050, Vang0016ss00360, Vang0137s00080, Vang0045ss01660, Vang0648s00030, Vang02g11510, Vang04g04120, Vang05g03830, Vang0041ss00350, Vang05g03120, Vang01g02220, Vang0196s00120, Vang05g10770, Vang0730s00020, Vang07g04340, Vang05g09300, Vang08g06980, Vang04g10470, Vang11g11100, Vang0174s00270,
Vang07g01720, Vang08g05300, Vang0937s00020, Vang0171s00180, Vang07g03840, Vang06g21140, Vang09g07520, Vang0691s00050, Vang0057ss02230, Vang02g14550, Vang0308s00250, Vang06g07330, Vang11g06650, Vang05g00480, Vang0039ss00200, Vang01g00560, Vang0029ss00290, Vang01g17650, Vang04g17690, Vang0002ss02280, Vang06g03090, Vang03g18090, Vang11g14210, Vang02g08370, Vang0002ss01100,
Vang0367s00030, Vang0291s00150, Vang02g09000, Vang06g09700, Vang0064ss00460, Vang11g12740, Vang11g02160, Vang03g12610, Vang0145s00550, Vang11g00270, Vang03g10810, Vang0021ss02180, Vang04g06350, Vang0454s00140, Vang06g22770, Vang03g03890, Vang0184s00250, Vang11g16870, Vang03g13230, Vang0335s00140, Vang0062ss00550, Vang04g01930, Vang03g00960, Vang07g01160, Vang06g14210,
Vang10g00450, Vang11g10670, Vang02g15500, Vang03g05180, Vang05g04090, Vang0182s00300, Vang03g03630, Vang11g03780, Vang02g08510, Vang10g00960, Vang11g09000, Vang07g01990, Vang06g24790, Vang04g05450, Vang0027ss00840, Vang0255s00110, Vang0767s00010, Vang0174s00320, Vang0013ss00950, Vang0051s00160, Vang02g00540, Vang06g16410, Vang0010ss02860, Vang0404s00130, Vang09g03940,
Vang0322s00170, Vang03g02970, Vang06g13330, Vang03g15280, Vang0326s00170, Vang06g12270, Vang0029ss00180, Vang11g05820, Vang0206s00310, Vang0126s00090, Vang04g04360, Vang11g03420, Vang0041ss00650, Vang0022ss04500, Vang11g10120, Vang05g07780, Vang0071ss01020, Vang06g17000, Vang0057ss02050, Vang0021ss02400, Vang10g02350, Vang0045ss00670, Vang05g07290, Vang04g00930, Vang07g06360,
Vang06g03280, Vang06g06950, Vang0112s00380, Vang07g03500, Vang0052ss00380, Vang08g05410, Vang09g03530, Vang01g18960, Vang05g01870, Vang06g24720, Vang0032ss02340, Vang11g16960, Vang08g00020, Vang0776s00060, Vang11g15110, Vang06g14550, Vang06g10870, Vang04g08500, Vang06g10750, Vang0017s00920, Vang10g01160, Vang04g02070, Vang0052ss00190, Vang03g06660, Vang0071ss00730,
Vang0156s00170, Vang09g08640, Vang0010ss02560, Vang0022ss00740, Vang0293s00110, Vang06g23400, Vang08g05890, Vang03g15120, Vang07g08340, Vang0002ss01630, Vang06g01580, Vang06g08660, Vang0030ss00320, Vang02g10220, Vang0164s00240, Vang0032ss01770, Vang0045ss01810, Vang0069ss02030, Vang0189s00140, Vang06g07580, Vang05g10360, Vang0109s00170, Vang0112s00410, Vang04g13370, Vang06g22840,
Vang0022ss04420, Vang0045ss01500, Vang0057ss02220, Vang0309s00330, Vang05g09730, Vang05g03460, Vang0492s00010, Vang0045ss01590, Vang04g14010, Vang01g08030, Vang07g00690, Vang0155s00230, Vang0032ss02420, Vang06g18370, Vang0069ss00300, Vang0452s00100, Vang0623s00110, Vang06g18120, Vang03g02300, Vang06g07680, Vang02g01880, Vang0057ss02010, Vang05g09740, Vang1163s00010, Vang03g01440,
Vang0351s00070, Vang04g12730, Vang10g01980, Vang06g05920, Vang0021ss01400, Vang07g06870, Vang04g05430, Vang0051s00250, Vang10g02330, Vang06g02310, Vang0010ss02700, Vang09g03550, Vang01g02540, Vang0005s00190, Vang08g05950, Vang0652s00070, Vang0022ss03830, Vang0013ss00580, Vang10g03400, Vang01g06880, Vang01g12530, Vang0033ss01690, Vang0263s00120, Vang0607s00080, Vang04g07280,
Vang0057ss00950, Vang10g01760, Vang05g04680, Vang0045ss01720, Vang04g12600, Vang0176s00320, Vang05g05350, Vang08g03810, Vang06g09940, Vang07g08520, Vang0238s00050, Vang0216s00250, Vang0779s00020, Vang0058ss00520, Vang05g03930, Vang0162s00050, Vang0057ss00630, Vang10g06500

Regulon: Vang10g06180 targets
